Tetrahydrofolate biosynthesis in Rhodococcus oxybenzonivorans

Class: Cofactor biosynthesis. Proteins placed by automatic annotation (unreviewed entries).

Sub-pathway: 2-amino-4-hydroxy-6-hydroxymethyl-7,8-dihydropteridine diphosphate from 7,8-dihydroneopterin triphosphate
Step 3 of 4: dihydroneopterin aldolase (EC 4.1.2.25); 7,8-dihydroneopterin oxygenase (EC 1.13.11.81). Genes: CBI38_03615 (A0A2S2BQF3)
  7,8-dihydroneopterin = 6-hydroxymethyl-7,8-dihydropterin + glycolaldehyde [RHEA:10540]
  7,8-dihydroneopterin + O2 = 7,8-dihydroxanthopterin + glycolaldehyde + formate + H(+) [RHEA:45332]
Step 4 of 4: 2-amino-4-hydroxy-6-hydroxymethyldihydropteridine diphosphokinase (EC 2.7.6.3). Genes: CBI38_03620 (A0A2S2BQD4)
  6-hydroxymethyl-7,8-dihydropterin + ATP = (7,8-dihydropterin-6-yl)methyl diphosphate + AMP + H(+) [RHEA:11412]

Sub-pathway: 7,8-dihydrofolate from 2-amino-4-hydroxy-6-hydroxymethyl-7,8-dihydropteridine diphosphate and 4-aminobenzoate
Step 1 of 2: dihydropteroate synthase (EC 2.5.1.15). Genes: CBI38_03610 (A0A2S2BQ78), CBI38_23435 (A0A2S2BZJ0)
  (7,8-dihydropterin-6-yl)methyl diphosphate + 4-aminobenzoate = 7,8-dihydropteroate + diphosphate [RHEA:19949]

Sub-pathway: 5,6,7,8-tetrahydrofolate from 7,8-dihydrofolate
Step 1 of 1: dihydrofolate reductase (EC 1.5.1.3). Genes: CBI38_06990 (A0A2S2BRZ4)
  (6S)-5,6,7,8-tetrahydrofolate + NADP(+) = 7,8-dihydrofolate + NADPH + H(+) [RHEA:15009]

Not placed at a step:
Other members. Genes: CBI38_20905 (A0A2S2C477)
